trans-caffeate degradation (aerobic) in Paragemmobacter aquarius
Subsystem of Gemmobacter-aquarius (paromita98/RECONSTRUCTION-OF-GENOME-SCALE-METABOLIC-MODEL), a genome-scale metabolic model of Paragemmobacter aquarius. It holds 8 reactions.

1. 4-Coumarate:CoA ligase (AMP-forming) (rxn01182_c0), EC 6.2.1.12
   ATP + CoA + 4-Coumarate -> PPi + H+ + AMP + 4-Coumaroyl-CoA  (cytosol)

2. Caffeate:CoA ligase (AMP-forming) (rxn01427_c0), EC 6.2.1.12
   ATP + CoA + Caffeate -> PPi + H+ + AMP + Caffeoyl-CoA  (cytosol)

3. Ferulate:CoA ligase (AMP-forming) (rxn01571_c0), EC 6.2.1.34
   ATP + CoA + Ferulate -> PPi + H+ + AMP + Feruloyl-CoA  (cytosol)

4. Sinapate:CoA ligase (AMP-forming) (rxn01590_c0), EC 6.2.1.12
   ATP + CoA + Sinapate -> PPi + H+ + AMP + Sinapoyl-CoA  (cytosol)

5. trans-Cinnamate:CoA ligase (AMP-forming) (rxn01613_c0), EC 6.2.1.12
   ATP + CoA + (E)-Cinnamate -> PPi + H+ + AMP + Cinnamoyl-CoA  (cytosol)

6. vanillin:NAD oxidoreductase (rxn03969_c0), EC 1.2.1.67
   H2O + NAD + Vanillin -> 2 H+ + NADH + Vanillate  (cytosol)

7. 4-coumarate:CoA ligase (AMP-forming) (rxn04437_c0), EC 6.2.1.12
   ATP + CoA + 5-Hydroxyferulate -> PPi + AMP + 5-Hydroxyferuloyl-CoA  (cytosol)

8. Vanillin: NAD oxidoreductase (34dhbald) (rxn12681_c0), EC 1.2.1.67
   H2O + NAD + Protocatechualdehyde <-> H+ + NADH + Protocatechuate  (cytosol)